Organism: Glycine soja. Proteins placed by automatic annotation (unreviewed entries).

Sub-pathway: L-valine from pyruvate
Step 1 of 4: acetolactate synthase (EC 2.2.1.6). Genes: D0Y65_040217 (A0A445GQK1), D0Y65_031639 (A0A445I9F1), D0Y65_014934 (A0A445KAY3), D0Y65_010250 (A0A445L2L9)
  2 pyruvate + H(+) = (2S)-2-acetolactate + CO2 [RHEA:25249]
Step 2 of 4: ketol-acid reductoisomerase (NADP(+)) (EC 1.1.1.86); ketol-acid reductoisomerase [NAD(P)(+)] (EC 1.1.1.383). Genes: D0Y65_034119 (A0A445HP19), D0Y65_035047 (A0A445HTB5), D0Y65_032121 (A0A445IBP0)
  (2R)-2,3-dihydroxy-3-methylbutanoate + NADP(+) = (2S)-2-acetolactate + NADPH + H(+) [RHEA:22068]
  (2R,3R)-2,3-dihydroxy-3-methylpentanoate + NADP(+) = (S)-2-ethyl-2-hydroxy-3-oxobutanoate + NADPH + H(+) [RHEA:13493]
Step 3 of 4: dihydroxy-acid dehydratase (EC 4.2.1.9). Genes: D0Y65_031316 (A0A445I7N3)
  (2R,3R)-2,3-dihydroxy-3-methylpentanoate = (S)-3-methyl-2-oxopentanoate + H2O [RHEA:27694]
  (2R)-2,3-dihydroxy-3-methylbutanoate = 3-methyl-2-oxobutanoate + H2O [RHEA:24809]

Not placed at a step:
Other members. Genes: D0Y65_034119 (A0A445HP52), D0Y65_020374 (A0A445JDS2), D0Y65_012529 (A0A445KPV2)

Pathway: L-valine biosynthesis (amino-acid biosynthesis) in Glycine soja.
